A KEGG organism pathway
Organism: Ralstonia pseudosolanacearum GMI1000 (Prokaryotes > Bacteria > Betaproteobacteria > Ralstonia)
Derived from the reference map by orthology, which does not show that the pathway is active here.

[Reaction sequence 1]
(1) Betaine => N,N-Dimethylglycine. Betaine + NADH + H+ + Oxygen <=> N,N-Dimethylglycine + NAD+ + Formaldehyde + H2O (R13016, EC 1.14.13.251). Catalysed by glycine betaine monooxygenase A: RSp0062; glycine betaine monooxygenase B: RSp0063.
(2) N,N-Dimethylglycine => Sarcosine. N,N-Dimethylglycine + 2 Oxidized ferredoxin + H2O <=> Sarcosine + Formaldehyde + 2 Reduced ferredoxin + 2 H+ (R13028, EC 1.5.7.3). Catalysed by N,N-dimethylglycine/sarcosine dehydrogenase: stcD (RSp0058); N,N-dimethylglycine/sarcosine dehydrogenase ferredoxin subunit: putative alpha-helical ferredoxin (RSp0059); N,N-dimethylglycine/sarcosine catabolism electron transfer flavoprotein subunit alpha: eftA (RSp0060); N,N-dimethylglycine/sarcosine catabolism electron transfer flavoprotein subunit beta: eftB (RSp0061).
(3) Sarcosine => Glycine. Sarcosine + H2O + Oxygen <=> Glycine + Formaldehyde + Hydrogen peroxide (R00610, EC 1.5.3.1). Catalysed by sarcosine oxidase, subunit alpha: soxA2 (RSc1103), soxA1 (RSp0048); sarcosine oxidase, subunit beta: soxB2 (RSc1101), soxB1 (RSp0046); sarcosine oxidase, subunit delta: soxD2 (RSc1102), soxD1 (RSp0047); sarcosine oxidase, subunit gamma: soxG2 (RSc1104), soxG1 (RSp0049). Alternatively: Sarcosine + Tetrahydrofolate + Oxygen <=> Glycine + 5,10-Methylenetetrahydrofolate + Hydrogen peroxide (R12967, EC 1.5.3.24). Catalysed by sarcosine oxidase, subunit alpha: soxA2, soxA1; sarcosine oxidase, subunit beta: soxB2, soxB1; sarcosine oxidase, subunit delta: soxD2, soxD1; sarcosine oxidase, subunit gamma: soxG2, soxG1. Alternatively: Sarcosine + 2 Oxidized ferredoxin + H2O <=> Glycine + Formaldehyde + 2 Reduced ferredoxin + 2 H+ (R13029, EC 1.5.7.3). Catalysed by N,N-dimethylglycine/sarcosine dehydrogenase: stcD; N,N-dimethylglycine/sarcosine dehydrogenase ferredoxin subunit: putative alpha-helical ferredoxin; N,N-dimethylglycine/sarcosine catabolism electron transfer flavoprotein subunit alpha: eftA; N,N-dimethylglycine/sarcosine catabolism electron transfer flavoprotein subunit beta: eftB.
(4) Glycine <=> L-Serine. 5,10-Methylenetetrahydrofolate + Glycine + H2O <=> Tetrahydrofolate + L-Serine (R00945, EC 2.1.2.1). Catalysed by glycine hydroxymethyltransferase: glyA2 (RSp0055), glyA1 (RSc0729).
(5) L-Serine => Pyruvate. L-Serine <=> Pyruvate + Ammonia (R00220, EC 4.3.1.17, 4.3.1.19). Catalysed by L-serine dehydratase: sdaA1 (RSp0045), sdaA2 (RSc3296), sda2b (RSc1100); threonine dehydratase: ilvA (RSc0449), RSc0948.

[Reaction sequence 2]
(1) L-Aspartate => 4-Phospho-L-aspartate. ATP + L-Aspartate <=> ADP + 4-Phospho-L-aspartate (R00480, EC 2.7.2.4). Catalysed by aspartate kinase: lysC (RSc1171).
(2) 4-Phospho-L-aspartate => L-Aspartate 4-semialdehyde. L-Aspartate 4-semialdehyde + Orthophosphate + NADP+ <=> 4-Phospho-L-aspartate + NADPH + H+ (R02291, EC 1.2.1.11). Catalysed by aspartate-semialdehyde dehydrogenase: asd (RSc1987).
(3) L-Aspartate 4-semialdehyde <=> L-Homoserine. L-Homoserine + NAD+ <=> L-Aspartate 4-semialdehyde + NADH + H+ (R01773, EC 1.1.1.3). Catalysed by homoserine dehydrogenase: RSc1327. Alternatively: L-Homoserine + NADP+ <=> L-Aspartate 4-semialdehyde + NADPH + H+ (R01775, EC 1.1.1.3). Catalysed by homoserine dehydrogenase: RSc1327.
(4) L-Homoserine => O-Phospho-L-homoserine. ATP + L-Homoserine <=> ADP + O-Phospho-L-homoserine (R01771, EC 2.7.1.39). Catalysed by homoserine kinase type II: thrB (RSc2233).
(5) O-Phospho-L-homoserine => L-Threonine. O-Phospho-L-homoserine + H2O <=> L-Threonine + Orthophosphate (R01466, EC 4.2.3.1). Catalysed by threonine synthase: thrC (RSc1328).

[Reaction sequence 3]
(1) 3-Phospho-D-glycerate <=> 3-Phosphonooxypyruvate. 3-Phospho-D-glycerate + NAD+ <=> 3-Phosphonooxypyruvate + NADH + H+ (R01513, EC 1.1.1.95). Catalysed by D-3-phosphoglycerate dehydrogenase / 2-oxoglutarate reductase: serA (RSc0016).
(2) 3-Phosphonooxypyruvate <=> O-Phospho-L-serine. O-Phospho-L-serine + 2-Oxoglutarate <=> 3-Phosphonooxypyruvate + L-Glutamate (R04173, EC 2.6.1.52). Catalysed by phosphoserine aminotransferase: serC (RSc0903).
(3) O-Phospho-L-serine => L-Serine. O-Phospho-L-serine + H2O <=> L-Serine + Orthophosphate (R00582, EC 3.1.3.3). Catalysed by phosphoserine phosphatase: serB (RSc1640).

[Reaction sequence 4]
(1) Glycine + Lipoylprotein <=> [Protein]-S8-aminomethyldihydrolipoyllysine + CO2 (R03425, EC 1.4.4.2). Catalysed by glycine cleavage system P protein (glycine dehydrogenase): gcvP (RSc3295).
(2) [Protein]-S8-aminomethyldihydrolipoyllysine + Tetrahydrofolate <=> Dihydrolipoylprotein + 5,10-Methylenetetrahydrofolate + Ammonia (R04125, EC 2.1.2.10). Catalysed by glycine cleavage system T protein (aminomethyltransferase): gcvT (RSc3293).
(3) Dihydrolipoylprotein => Lipoylprotein. Dihydrolipoylprotein + NAD+ <=> Lipoylprotein + NADH + H+ (R03815, EC 1.8.1.4). Catalysed by dihydrolipoyl dehydrogenase: RSc1271, lpdA (RSc1603).
(4) From the substrate of step 2: Glycine + Tetrahydrofolate => Ammonia + 5,10-Methylenetetrahydrofolate. Glycine + Tetrahydrofolate + NAD+ <=> 5,10-Methylenetetrahydrofolate + Ammonia + CO2 + NADH + H+ (R01221, EC 1.4.1.27). Catalysed by glycine cleavage system P protein (glycine dehydrogenase): gcvP; dihydrolipoyl dehydrogenase: RSc1271, lpdA; glycine cleavage system T protein (aminomethyltransferase): gcvT; glycine cleavage system H protein: gcvH (RSc3294).

[Further reactions]
L-Aspartate 4-semialdehyde => L-2,4-Diaminobutanoate. L-Glutamate + L-Aspartate 4-semialdehyde <=> 2-Oxoglutarate + L-2,4-Diaminobutanoate (R06977, EC 2.6.1.76). Catalysed by diaminobutyrate-2-oxoglutarate transaminase: RSp1424.
Betaine aldehyde => Betaine. Betaine aldehyde + NAD+ + H2O <=> Betaine + NADH + 2 H+ (R02565, EC 1.2.1.8). Catalysed by betaine-aldehyde dehydrogenase: betB (RSc1456).
Betaine aldehyde => Betaine. Betaine aldehyde + NADP+ + H2O <=> Betaine + NADPH + 2 H+ (R02566, EC 1.2.1.8). Catalysed by betaine-aldehyde dehydrogenase: betB.
L-Threonine <=> Glycine. L-Threonine <=> Glycine + Acetaldehyde (R00751, EC 4.1.2.48). Catalysed by threonine aldolase: ltaA (RSc0808), RSp1116.
Glycine <=> L-2-Amino-3-oxobutanoic acid. Acetyl-CoA + Glycine <=> CoA + L-2-Amino-3-oxobutanoic acid (R00371, EC 2.3.1.29). Catalysed by glycine C-acetyltransferase: kbl (RSp0961).
Glycine <=> L-Allothreonine. L-Allothreonine <=> Glycine + Acetaldehyde (R06171, EC 4.1.2.48). Catalysed by threonine aldolase: ltaA, RSp1116.
L-Allothreonine => L-2-Amino-3-oxobutanoic acid. L-Allothreonine + NADP+ <=> L-2-Amino-3-oxobutanoic acid + NADPH + H+ (R10851, EC 1.1.1.381). Catalysed by 3-hydroxy acid dehydrogenase / malonic semialdehyde reductase: RSc0730.
L-Threonine => 2-Oxobutanoate. L-Threonine <=> 2-Oxobutanoate + Ammonia (R00996, EC 4.3.1.19). Catalysed by threonine dehydratase: ilvA, RSc0948.
D-Serine <=> Pyruvate. D-Serine <=> Pyruvate + Ammonia (R00221, EC 4.3.1.18). Catalysed by D-serine dehydratase: dsd (RSp1185).
L-Serine => Phosphatidylserine. CDP-diacylglycerol + L-Serine <=> CMP + Phosphatidylserine (R01800, EC 2.7.8.8). Catalysed by CDP-diacylglycerol---serine O-phosphatidyltransferase: pssA (RSc2073).
L-Serine => L-Tryptophan. L-Serine + Indoleglycerol phosphate <=> L-Tryptophan + D-Glyceraldehyde 3-phosphate + H2O (R02722, EC 4.2.1.20). Catalysed by tryptophan synthase alpha chain: trpA (RSc1981); tryptophan synthase beta chain: trpB (RSc1983).
D-Glycerate <=> Hydroxypyruvate. D-Glycerate + NAD+ <=> Hydroxypyruvate + NADH + H+ (R01388, EC 1.1.1.81). Catalysed by glyoxylate/hydroxypyruvate/2-ketogluconate reductase: RSp0945, RSc1034; glyoxylate/hydroxypyruvate reductase: RSc0262.
D-Glycerate <=> Hydroxypyruvate. D-Glycerate + NADP+ <=> Hydroxypyruvate + NADPH + H+ (R01392, EC 1.1.1.79, 1.1.1.81). Catalysed by glyoxylate/hydroxypyruvate/2-ketogluconate reductase: RSp0945, RSc1034; glyoxylate/hydroxypyruvate reductase: RSc0262.
D-Glycerate => 2-Phospho-D-glycerate. D-Glycerate + ATP <=> 2-Phospho-D-glycerate + ADP (R08572, EC 2.7.1.165). Catalysed by glycerate 2-kinase: ttuD1 (RSp1449), ttuD2 (RSc0486).
2-Phospho-D-glycerate <=> 3-Phospho-D-glycerate (R01518, EC 5.4.2.11). Catalysed by 2,3-bisphosphoglycerate-dependent phosphoglycerate mutase: gpmA (RSc0353); 2,3-bisphosphoglycerate-dependent phosphoglycerate mutase: gpmB (RSc0499).

The pathway described above: Glycine, serine and threonine metabolism - Ralstonia pseudosolanacearum GMI1000
KEGG pathway rso00260
Class: Metabolism > Amino acid metabolism

[Modules complete in this genome]
Serine biosynthesis, glycerate-3P => serine (M00020)
Threonine biosynthesis, aspartate => homoserine => threonine (M00018)
Glycine cleavage system (M00621)
Betaine degradation, bacteria, betaine => pyruvate (M00975)
